Phenylacetate degradation in Streptomyces olivoverticillatus

Class: Aromatic compound metabolism. Proteins placed by automatic annotation (unreviewed entries).

Member: phenylacetate--CoA ligase (EC 6.2.1.30). Genes: FHS39_002671 (A0A7W7LNS0)
  2-phenylacetate + ATP + CoA = phenylacetyl-CoA + AMP + diphosphate [RHEA:20956]
